Gluconeogenesis in Porphyromonas asaccharolytica DSM 20707

Class: Carbohydrate biosynthesis. Proteins placed by automatic annotation (unreviewed entries).

Member: fructose-bisphosphatase (EC 3.1.3.11). Genes: fbp (Poras_1705, F4KJL4)
  beta-D-fructose 1,6-bisphosphate + H2O = beta-D-fructose 6-phosphate + phosphate [RHEA:11064]
Member: glucose-6-phosphate isomerase (EC 5.3.1.9). Genes: pgi (Poras_1489, F4KNB1)
  alpha-D-glucose 6-phosphate = beta-D-fructose 6-phosphate [RHEA:11816]
Member: triose-phosphate isomerase (EC 5.3.1.1). Genes: tpiA (Poras_1140, F4KLD4)
  D-glyceraldehyde 3-phosphate = dihydroxyacetone phosphate [RHEA:18585]
Member: phosphoenolpyruvate carboxykinase (ATP) (EC 4.1.1.49). Genes: pckA (Poras_0944, F4KKG2)
  oxaloacetate + ATP = phosphoenolpyruvate + ADP + CO2 [RHEA:18617]
